[Clostridium]_celerecrescens_strain_152B_SEED_model (LuisSoares/MMinte): genome-scale metabolic model of Lacrimispora celerecrescens
File 29354.3.sbml in the GitHub repository LuisSoares/MMinte.

The model has 1515 reactions, 1650 metabolites and 1651 genes. Metabolites by compartment: cytosol_0 1448, extracellular_0 202.
The model file names no subsystems; reactions are grouped by the subsystem or pathway that their identifiers have in BiGG, VMH, KEGG or MetaCyc, so a group may be only a fragment of its pathway.

Subsystems (reactions, genes):
- Reactions with no subsystem: 411, 544
- Transport: 116, 288
- Exchange and demand reactions: 104, 0
- Purine metabolism: 67, 118
- Pyrimidine metabolism: 66, 121
- Porphyrin and chlorophyll metabolism: 30, 38
- Arginine and proline metabolism: 27, 63
- Glycine, serine and threonine metabolism: 23, 69
- Amino sugar and nucleotide sugar metabolism: 23, 58
- Cysteine and methionine metabolism: 22, 43
- Glycolysis / Gluconeogenesis: 21, 74
- Phenylalanine, tyrosine and tryptophan biosynthesis: 20, 36
- Pentose and glucuronate interconversions: 19, 48
- Nicotinate and nicotinamide metabolism: 19, 27
- Fatty acid biosynthesis: 19, 11
- Starch and sucrose metabolism: 18, 58
- Histidine metabolism: 17, 30
- Alanine, aspartate and glutamate metabolism: 15, 32
- Pentose phosphate pathway: 15, 62
- Pantothenate and CoA biosynthesis: 14, 25
- Galactose metabolism: 14, 47
- Terpenoid backbone biosynthesis: 13, 20
- Glyoxylate and dicarboxylate metabolism: 13, 21
- Valine, leucine and isoleucine biosynthesis: 13, 17
- Folate biosynthesis: 12, 12
- One carbon pool by folate: 12, 18
- Fructose and mannose metabolism: 12, 25
- Pyruvate metabolism: 12, 36
- Ubiquinone and other terpenoid-quinone biosynthesis: 11, 8
- Propanoate metabolism: 10, 19
- Glycerophospholipid metabolism: 10, 22
- Vitamin B6 metabolism: 10, 13
- Lysine biosynthesis: 10, 16
- Thiamine metabolism: 9, 15
- Riboflavin metabolism: 8, 11
- Naphthalene degradation: 8, 17
- Sphingolipid metabolism: 7, 26
- Peptidoglycan biosynthesis: 7, 9
- Tryptophan metabolism: 7, 9
- Methane metabolism: 7, 21
- beta-Alanine metabolism: 7, 14
- Inositol phosphate metabolism: 7, 10
- Butanoate metabolism: 7, 9
- Streptomycin biosynthesis: 6, 13
- Lysine degradation: 6, 9
- Citrate cycle (TCA cycle): 6, 15
- Primary bile acid biosynthesis: 6, 16
- Anthocyanin biosynthesis: 6, 1
- Glutathione metabolism: 6, 19
- Phenylpropanoid biosynthesis: 5, 5
- Glycerolipid metabolism: 5, 27
- Taurine and hypotaurine metabolism: 4, 15
- Caffeine metabolism: 4, 3
- Phenylalanine metabolism: 4, 10
- Atrazine degradation: 4, 5
- Geraniol degradation: 4, 4
- Steroid biosynthesis: 4, 5
- Retinol metabolism: 4, 15
- D-Glutamine and D-glutamate metabolism: 4, 12
- Valine, leucine and isoleucine degradation: 4, 4
- Tyrosine metabolism: 4, 18
- Drug metabolism - other enzymes: 4, 21
- Drug metabolism - cytochrome P450: 4, 15
- Chlorocyclohexane and chlorobenzene degradation: 4, 1
- Limonene and pinene degradation: 3, 3
- Tropane, piperidine and pyridine alkaloid biosynthesis: 3, 3
- Isoquinoline alkaloid biosynthesis: 3, 5
- Ascorbate and aldarate metabolism: 3, 6
- Carbon fixation in photosynthetic organisms: 3, 18
- D-Alanine metabolism: 3, 6
- Biotin metabolism: 3, 6
- Polycyclic aromatic hydrocarbon degradation: 3, 3
- Chloroalkane and chloroalkene degradation: 3, 14
- Nitrogen metabolism: 3, 8
- Xylene degradation: 3, 2
- Biosynthesis of siderophore group nonribosomal peptides: 2, 3
- Flavone and flavonol biosynthesis: 2, 2
- Caprolactam degradation: 2, 2
- L-idonate degradation: 2, 1
- Phosphonate and phosphinate metabolism: 2, 3
- Polyketide sugar unit biosynthesis: 2, 1
- Benzoate degradation: 2, 1
- Arachidonic acid metabolism: 2, 2
- Ether lipid metabolism: 2, 2
- Lipopolysaccharide biosynthesis: 2, 2
- Cyanoamino acid metabolism: 2, 4
- Aminobenzoate degradation: 2, 2
- superpathway of chorismate metabolism: 2, 6
- adenosylcobalamin biosynthesis II (aerobic): 2, 2
- Carotenoid biosynthesis: 2, 4
- Glycosphingolipid biosynthesis - ganglio series: 2, 14
- long-chain fatty acid activation: 2, 1
- methylglyoxal degradation VI: 1, 1
- thiocyanate degradation II: 1, 5
- S-adenosyl-L-methionine cycle I: 1, 1
- superpathway of purines degradation in plants: 1, 1
- homospermidine biosynthesis: 1, 4
- superpathway of (Kdo)2-lipid A biosynthesis: 1, 1
- Ethylbenzene degradation: 1, 1
- (aminomethyl)phosphonate degradation: 1, 3
- 2-deoxy-D-glucose 6-phosphate degradation: 1, 2
- pyruvate fermentation to opines: 1, 3
- Carbon fixation pathways in prokaryotes: 1, 1
- L-proline biosynthesis II (from arginine): 1, 3
- Fluorobenzoate degradation: 1, 1
- L-lysine biosynthesis I: 1, 3
- fructan biosynthesis: 1, 2
- Steroid hormone biosynthesis: 1, 5
- glycerol degradation I: 1, 2
- citrate lyase activation: 1, 2
- catechol degradation to beta-ketoadipate: 1, 1
- Clavulanic acid biosynthesis: 1, 4
- (S)-reticuline biosynthesis I: 1, 1
- Lipoic acid metabolism: 1, 2
- succinoglycan biosynthesis: 1, 1
- DDT degradation: 1, 1
- superoxide radicals degradation: 1, 3
- choline-O-sulfate degradation: 1, 5
- gamma-coniciene and coniine biosynthesis: 1, 1
- Zeatin biosynthesis: 1, 1
- 4-chlorocatechol degradation: 1, 1
- Biosynthesis of ansamycins: 1, 1
- rubber biosynthesis: 1, 2
- sophoraflavanone G biosynthesis: 1, 1
- galactitol degradation: 1, 1
- glycerol degradation V: 1, 5
- Fatty Acid Degradation: 1, 13
- molybdenum cofactor biosynthesis: 1, 1
- superpathway of phospholipid biosynthesis II (plants): 1, 4
- ATP biosynthesis: 1, 11
- Dioxin degradation: 1, 1
- Penicillin and cephalosporin biosynthesis: 1, 14
- aerobic respiration I (cytochrome c): 1, 7
- dibenzothiophene desulfurization: 1, 3
- lactose degradation II: 1, 13
- ophiobolin F biosynthesis: 1, 4
- Selenocompound metabolism: 1, 1
- Metabolism of xenobiotics by cytochrome P450: 1, 13
- vicianin bioactivation: 1, 7
- L-lysine biosynthesis V: 1, 2
- Sesquiterpenoid and triterpenoid biosynthesis: 1, 2
- superpathway of histidine, purine, and pyrimidine biosynthesis: 1, 3
- sedoheptulose bisphosphate bypass: 1, 7
- Monoterpenoid biosynthesis: 1, 4
- 2'-deoxymugineic acid phytosiderophore biosynthesis: 1, 4
- trehalose biosynthesis I: 1, 0
- L-isoleucine degradation I: 1, 0
- poly(ribitol phosphate) wall teichoic acid biosynthesis I (B. subtilis): 1, 0
- enterobacterial common antigen biosynthesis: 1, 0
- L-leucine degradation I: 1, 0

Biomass reaction GramPositiveBiomass auto biomass: 0.00180606 Stearoyllipoteichoic acid (n=24), linked, N-acetyl-D-glucosamine + RNA transcription + 0.00180606 Isoheptadecanoyllipoteichoic acid (n=24), linked, D-alanine substituted + 0.00793966 Fe2+ + 0.00180606 Bactoprenyl diphosphate + 0.00793966 Mn2+ + 0.00180606 tcam + 0.00793966 FAD + 0.056954 L-Cysteine + 0.00858713 Phosphatidylglycerol dioctadecanoyl + 0.193398 L-Arginine + 0.00180606 Peptidoglycan polymer (n subunits) + 0.00180606 glycerol teichoic acid (n=45), linked, glucose substituted + 0.323695 L-Lysine + 0.0424026 GTP + 0.00858713 Diisoheptadecanoylphosphatidylglycerol + 0.00793966 2-Demethylmenaquinone 8 + Protein biosynthesis + 0.270429 L-Isoleucine + 0.00793966 Pyridoxal phosphate + 0.00793966 K+ + 0.00793966 Heme + 0.00793966 10-Formyltetrahydrofolate + 0.0282247 UTP + 0.148326 L-Asparagine + 0.00793966 Cu2+ + 0.00793966 ACP + 0.00180606 glycerol teichoic acid (n=45), linked, D-ala substituted + 0.00793966 Sulfate + 0.00180606 Stearoyllipoteichoic acid (n=24), linked, D-alanine substituted + 0.00858713 Dianteisoheptadecanoylphosphatidylethanolamine + 0.00858713 phosphatidylethanolamine dioctadecanoyl + 0.11104 L-Tyrosine + 0.00793966 fe3 + 0.00858713 Diisoheptadecanoylphosphatidylethanolamine + 0.0116907 dGTP + 0.00180606 Anteisoheptadecanoyllipoteichoic acid (n=24), linked, N-acetyl-D-glucosamine + 0.00793966 GSH + 0.00793966 TPP + 0.00793966 NAD + 0.00180606 Isoheptadecanoyllipoteichoic acid (n=24), linked, glucose substituted + 0.00858713 Isoheptadecanoylcardiolipin (B. subtilis) + 0.216753 L-Serine + 0.00793966 S-Adenosyl-L-methionine + 0.00793966 Riboflavin + 0.186842 L-Threonine + 0.00793966 Calomide + 0.00180606 Anteisoheptadecanoyllipoteichoic acid (n=24), linked, D-alanine substituted + 0.00793966 Ca2+ + 0.00793966 NADP + 0.00180606 Anteisoheptadecanoyllipoteichoic acid (n=24), linked, glucose substituted + 0.267561 L-Alanine + 0.148326 L-Aspartate + 0.00793966 Zn2+ + 0.00793966 Ubiquinone-8 + 0.0261242 CTP + 0.409331 Glycine + 0.261005 L-Glutamine + 0.176189 L-Phenylalanine + 41.257 H+ + 0.261005 L-Glutamate + 0.307716 L-Valine + 0.00180606 Stearoyllipoteichoic acid (n=24), linked, glucose substituted + 0.00858713 Dianteisoheptadecanoylphosphatidylglycerol + 0.00793966 Tetrahydrofolate + 0.00180606 glycerol teichoic acid (n=45), linked, unsubstituted + 0.00793966 Siroheme + 0.00180606 Stearoyllipoteichoic acid (n=24), linked, unsubstituted + DNA replication + 0.00793966 CoA + 0.00180606 Anteisoheptadecanoyllipoteichoic acid (n=24), linked, unsubstituted + 0.00793966 Putrescine + 0.00793966 Cl- + 0.0819482 L-Histidine + 0.00858713 Anteisoheptadecanoylcardiolipin (B. subtilis) + 0.34746 L-Leucine + 0.00793966 Spermidine + 0.0151845 TTP + 0.0116907 dCTP + 41.2914 ATP + 0.0151845 dATP + 0.00793966 Co2+ + 0.0544956 L-Tryptophan + 0.00793966 Mg + 0.00180606 Isoheptadecanoyllipoteichoic acid (n=24), linked, N-acetyl-D-glucosamine + 0.161028 L-Proline + 0.00793966 5-Methyltetrahydrofolate + 0.00180606 Isoheptadecanoyllipoteichoic acid (n=24), linked, unsubstituted + 0.113498 L-Methionine + 0.00858713 Stearoylcardiolipin (B. subtilis) + 0.00793966 Menaquinone 8 => 0.00793966 apo-ACP + 45.354 H2O + 0.00793966 Cobinamide + 0.00722423 Peptidoglycan polymer (n-1 subunits) + Biomass + 41.2491 Phosphate + 0.00793966 Dimethylbenzimidazole + 41.257 ADP + 0.184897 PPi